Organism: Streptococcus halitosis. Proteins placed by automatic annotation (unreviewed entries).

Sub-pathway: L-cysteine from L-serine
Step 1 of 2: serine O-acetyltransferase (EC 2.3.1.30). Genes: cysE (DB729_001330, A0A3R8LRZ9)
  L-serine + acetyl-CoA = O-acetyl-L-serine + CoA [RHEA:24560]
Step 2 of 2: cysteine synthase (EC 2.5.1.47). Genes: cysK (DB729_003385, A0A3R8LSL4)
  O-acetyl-L-serine + hydrogen sulfide = L-cysteine + acetate [RHEA:14829]

Pathway: L-cysteine biosynthesis (amino-acid biosynthesis) in Streptococcus halitosis.
